Glycolysis / Gluconeogenesis - Legionella israelensis
KEGG pathway lib00010
Organism: Legionella israelensis (Prokaryotes > Bacteria > other Gammaproteobacteria > Legionella)
Projected from a reference pathway through KEGG orthologs, so not all of it need apply to this organism.
Class: Metabolism > Carbohydrate metabolism

Glycolysis (Embden-Meyerhof pathway), glucose => pyruvate (module M00001, complete in this genome)
1) alpha-D-Glucose => alpha-D-Glucose 6-phosphate. ATP + alpha-D-Glucose <=> ADP + alpha-D-Glucose 6-phosphate (R01786, EC 2.7.1.2). Catalysed by glucokinase: E4T55_01135.
2) alpha-D-Glucose 6-phosphate <=> D-Fructose 6-phosphate (R13199, EC 5.3.1.9). Catalysed by glucose-6-phosphate isomerase: E4T55_13060.
3) D-Fructose 6-phosphate => D-Fructose 1,6-bisphosphate. ATP + D-Fructose 6-phosphate <=> ADP + D-Fructose 1,6-bisphosphate (R00756, EC 2.7.1.11). Catalysed by ATP-dependent phosphofructokinase / diphosphate-dependent phosphofructokinase: E4T55_04050.
4) D-Fructose 1,6-bisphosphate <=> Glycerone phosphate + D-Glyceraldehyde 3-phosphate (R01068, EC 4.1.2.13). Catalysed by fructose-bisphosphate aldolase, class I: E4T55_05495.
5) Glycerone phosphate <=> D-Glyceraldehyde 3-phosphate. D-Glyceraldehyde 3-phosphate <=> Glycerone phosphate (R01015, EC 5.3.1.1). Catalysed by triosephosphate isomerase (TIM): E4T55_05820.
6) D-Glyceraldehyde 3-phosphate <=> 3-Phospho-D-glyceroyl phosphate. D-Glyceraldehyde 3-phosphate + Orthophosphate + NAD+ <=> 3-Phospho-D-glyceroyl phosphate + NADH + H+ (R01061, EC 1.2.1.12). Catalysed by glyceraldehyde 3-phosphate dehydrogenase (phosphorylating): gap (E4T55_08080).
7) 3-Phospho-D-glyceroyl phosphate <=> 3-Phospho-D-glycerate. ATP + 3-Phospho-D-glycerate <=> ADP + 3-Phospho-D-glyceroyl phosphate (R01512, EC 2.7.2.3). Catalysed by phosphoglycerate kinase: E4T55_08085.
8) 3-Phospho-D-glycerate <=> 2-Phospho-D-glycerate. 2-Phospho-D-glycerate <=> 3-Phospho-D-glycerate (R01518, EC 5.4.2.12). Catalysed by 2,3-bisphosphoglycerate-independent phosphoglycerate mutase: E4T55_09695.
9) 2-Phospho-D-glycerate <=> Phosphoenolpyruvate. 2-Phospho-D-glycerate <=> Phosphoenolpyruvate + H2O (R00658, EC 4.2.1.11). Catalysed by enolase 1/2/3: E4T55_03280.
10) Phosphoenolpyruvate => Pyruvate. ATP + Pyruvate <=> ADP + Phosphoenolpyruvate (R00200, EC 2.7.1.40). Catalysed by pyruvate kinase: pyk (E4T55_08090).

Pyruvate oxidation, pyruvate => acetyl-CoA (module M00307, complete in this genome)
1) Pyruvate + Thiamin diphosphate => 2-(alpha-Hydroxyethyl)thiamine diphosphate. Pyruvate + Thiamin diphosphate <=> 2-(alpha-Hydroxyethyl)thiamine diphosphate + CO2 (R00014, EC 1.2.4.1, 4.1.1.1). Catalysed by pyruvate dehydrogenase E1 component: aceE (E4T55_00785); pyruvate decarboxylase: E4T55_14505.
2) 2-(alpha-Hydroxyethyl)thiamine diphosphate + Enzyme N6-(lipoyl)lysine <=> [Dihydrolipoyllysine-residue acetyltransferase] S-acetyldihydrolipoyllysine + Thiamin diphosphate (R03270, EC 1.2.4.1). Catalysed by pyruvate dehydrogenase E1 component: aceE.
3) [Dihydrolipoyllysine-residue acetyltransferase] S-acetyldihydrolipoyllysine <=> Acetyl-CoA + Enzyme N6-(dihydrolipoyl)lysine. Acetyl-CoA + Enzyme N6-(dihydrolipoyl)lysine <=> CoA + [Dihydrolipoyllysine-residue acetyltransferase] S-acetyldihydrolipoyllysine (R02569, EC 2.3.1.12). Catalysed by pyruvate dehydrogenase E2 component (dihydrolipoyllysine-residue acetyltransferase): aceF (E4T55_00780).
Alternative to steps 1-3: Pyruvate => Acetyl-CoA. Pyruvate + CoA + NAD+ <=> Acetyl-CoA + CO2 + NADH + H+ (R00209, EC 1.2.1.104). Catalysed by pyruvate dehydrogenase E1 component: aceE; dihydrolipoyl dehydrogenase: lpdA (E4T55_00775), E4T55_14500; pyruvate dehydrogenase E2 component (dihydrolipoyllysine-residue acetyltransferase): aceF. Alternatively: 2 Reduced ferredoxin + Acetyl-CoA + CO2 + 2 H+ <=> 2 Oxidized ferredoxin + Pyruvate + CoA (R01196, EC 1.2.7.11). Catalysed by 2-oxoglutarate/2-oxoacid ferredoxin oxidoreductase subunit alpha: E4T55_14340; 2-oxoglutarate/2-oxoacid ferredoxin oxidoreductase subunit beta: E4T55_14345.
4) Enzyme N6-(dihydrolipoyl)lysine <=> Enzyme N6-(lipoyl)lysine. Enzyme N6-(dihydrolipoyl)lysine + NAD+ <=> Enzyme N6-(lipoyl)lysine + NADH + H+ (R07618, EC 1.8.1.4). Catalysed by dihydrolipoyl dehydrogenase: lpdA, E4T55_14500.

Further reactions
beta-D-Glucose => beta-D-Glucose 6-phosphate. ATP + beta-D-Glucose <=> ADP + beta-D-Glucose 6-phosphate (R01600, EC 2.7.1.2). Catalysed by glucokinase: E4T55_01135.
alpha-D-Glucose 6-phosphate <=> beta-D-Glucose 6-phosphate (R02739, EC 5.3.1.9). Catalysed by glucose-6-phosphate isomerase: E4T55_13060.
alpha-D-Glucose 6-phosphate <=> beta-D-Fructose 6-phosphate (R02740, EC 5.3.1.9). Catalysed by glucose-6-phosphate isomerase: E4T55_13060.
D-Fructose 6-phosphate <=> D-Fructose 1,6-bisphosphate. Diphosphate + D-Fructose 6-phosphate <=> Orthophosphate + D-Fructose 1,6-bisphosphate (R00764, EC 2.7.1.90). Catalysed by ATP-dependent phosphofructokinase / diphosphate-dependent phosphofructokinase: E4T55_04050.
Pyruvate <=> Phosphoenolpyruvate. ATP + Pyruvate + H2O <=> AMP + Phosphoenolpyruvate + Orthophosphate (R00199, EC 2.7.9.2). Catalysed by pyruvate, water dikinase: ppsA (E4T55_01945).
Acetate => Acetyl-CoA. ATP + Acetate + CoA <=> AMP + Diphosphate + Acetyl-CoA (R00235, EC 6.2.1.1). Catalysed by acetyl-CoA synthetase: acs (E4T55_08270).
2-(alpha-Hydroxyethyl)thiamine diphosphate => Acetaldehyde. Acetaldehyde + Thiamin diphosphate <=> 2-(alpha-Hydroxyethyl)thiamine diphosphate (R00755, EC 4.1.1.1). Catalysed by pyruvate decarboxylase: E4T55_14505.
Acetaldehyde <=> Acetate. Acetaldehyde + NAD+ + H2O <=> Acetate + NADH + H+ (R00710, EC 1.2.1.3). Catalysed by aldehyde dehydrogenase (NAD+): E4T55_14000.
D-Glucose 1-phosphate <=> alpha-D-Glucose 6-phosphate (R00959, EC 5.4.2.2). Catalysed by phosphomannomutase / phosphoglucomutase: E4T55_04920.

Modules complete in this genome
Glycolysis, core module involving three-carbon compounds (M00002)
Glycolysis (Embden-Meyerhof pathway), glucose => pyruvate (M00001)
Pyruvate oxidation, pyruvate => acetyl-CoA (M00307)
